# LOC101504518 targets

Organism: Cicer arietinum
Source: PlantRegMap
Method: promoter motif matches that lie in conserved elements or pass the FunTFBS conservation filter

Targets with a functional binding site (FunTFBS) (100):
LOC101488254, LOC101488329, LOC101488379, LOC101489173, LOC101489314, LOC101489430, LOC101489653, LOC101489677, LOC101489855, LOC101490144, LOC101490651, LOC101490876, LOC101491064, LOC101491177, LOC101491269, LOC101491342, LOC101491612, LOC101491678, LOC101491859, LOC101491971, LOC101493445, LOC101493488, LOC101494204, LOC101494346, LOC101494645,
LOC101495327, LOC101495571, LOC101495580, LOC101496384, LOC101496572, LOC101496917, LOC101497628, LOC101497888, LOC101498016, LOC101498467, LOC101498539, LOC101498996, LOC101499509, LOC101499803, LOC101500414, LOC101500623, LOC101500738, LOC101501000, LOC101501037, LOC101502712, LOC101502783, LOC101503062, LOC101503084, LOC101503398, LOC101503413,
LOC101503415, LOC101503531, LOC101503583, LOC101503928, LOC101504210, LOC101504705, LOC101504829, LOC101505031, LOC101505043, LOC101505155, LOC101506129, LOC101506191, LOC101506218, LOC101506653, LOC101506671, LOC101508334, LOC101508442, LOC101508553, LOC101508749, LOC101508802, LOC101508803, LOC101508910, LOC101508999, LOC101509008, LOC101509142,
LOC101509427, LOC101509449, LOC101509468, LOC101509588, LOC101509744, LOC101509806, LOC101509924, LOC101510635, LOC101510709, LOC101510742, LOC101511029, LOC101511486, LOC101511731, LOC101511778, LOC101511974, LOC101512232, LOC101514299, LOC101514657, LOC101515427, LOC101515789, LOC105852723, LOC105852910, LOC105853104, TRNAM-CAU, TRNAQ-CUG

Targets with a motif in a conserved element (428):
LOC101510720, LOC101511262, LOC101497757, LOC101502722, LOC101491089, LOC101505544, LOC101489629, LOC101491857, LOC101501073, LOC101498552, LOC101495383, LOC101513061, LOC101494723, LOC101506431, LOC101494761, LOC101513889, LOC101508259, LOC101512546, LOC101508216, LOC101494624, LOC101503044, LOC101512974, LOC101512710, LOC101499477, LOC101513185,
LOC101505725, TRNAC-GCA, LOC101509386, LOC101494079, LOC101498105, LOC101491081, LOC101493917, LOC101514882, LOC101506885, LOC101489036, LOC101489543, LOC101500635, LOC101494372, LOC101506811, LOC101503330, LOC101488731, LOC101509628, LOC101490269, LOC101508098, LOC101495053, LOC101489049, TRNAS-CGA, LOC101500349, LOC101500215, LOC101495207,
LOC101515416, LOC101494956, LOC101490857, LOC101489432, LOC101504928, LOC101503259, LOC101491893, LOC101495722, LOC101499275, LOC101498235, LOC101496648, LOC101502294, LOC101505199, LOC101511791, LOC101498771, LOC101505436, LOC101497117, LOC101511256, LOC101501138, LOC101515279, LOC101498092, LOC105853091, LOC101500368, LOC101510767, LOC101508489,
LOC105851166, LOC101512723, LOC101496169, rps19, LOC101514150, LOC101496627, LOC105852839, LOC101509759, LOC101503229, LOC101490427, LOC101509020, LOC101502300, LOC101503485, LOC101488942, LOC101498188, LOC101494825, LOC101506391, LOC101492010, LOC101495701, LOC101510831, LOC101489228, LOC101507842, LOC101488572, LOC101505943, LOC101506198,
LOC101506499, LOC101497870, LOC101502217, LOC101502059, LOC101488895, LOC101491866, LOC101503702, LOC101511563, LOC101501389, LOC101495367, LOC101511155, LOC101491024, LOC101514930, LOC105852930, LOC101492262, LOC101493914, LOC101513296, LOC101489856, LOC101491199, LOC101493860, LOC101495849, LOC101504974, LOC101508043, LOC101502203, LOC101490139,
LOC101493061, LOC105852689, LOC105851518, LOC101508805, LOC101503322, LOC105851687, LOC101502645, LOC101510585, LOC101513331, LOC101500860, LOC101501394, LOC101514591, LOC101513308, LOC101499074, LOC101508648, LOC101510400, LOC101509214, LOC101495396, LOC101491051, LOC101506851, LOC101512031, LOC101515151, LOC101492437, LOC101510755, LOC101492038,
LOC101511451, LOC101496637, LOC101493807, LOC101501945, LOC101496737, LOC101490311, TRNAN-GUU, LOC101490796, LOC101500888, LOC101510504, LOC101507213, LOC101500748, LOC101501331, LOC101511210, LOC101494376, LOC101515418, LOC101503009, trnI-GAU, LOC101490811, LOC101513309, LOC101498600, LOC101501056, LOC101513262, LOC101511153, LOC101507899,
LOC101505779, LOC101496344, LOC101505037, LOC101492174, LOC101510679, LOC101506009, LOC101495339, LOC101491033, LOC101489786, LOC101489419, LOC101510700, LOC101489582, LOC101513892, LOC101514996, LOC101499101, LOC101512688, LOC101488675, LOC101503317, LOC101514554, LOC101502049, LOC105851089, LOC101501714, LOC101510327, LOC101498655, TRNAT-UGU,
LOC101514477, LOC101515075, LOC101493448, LOC101508893, NAC2, TRNAQ-UUG, LOC101505708, LOC101492626, LOC101498306, LOC101489135, LOC101509372, LOC101510087, LOC101513063, LOC101491519, LOC101494157, LOC101501264, LOC101515286, LOC105852743, LOC101512719, LOC101489437, LOC101508070, LOC101502209, LOC101493996, LOC101504411, LOC101506327,
LOC101498776, LOC101508391, LOC101496067, LOC101496728, LOC101499262, LOC101501531, trnN-GUU, LOC101511610, LOC101497315, LOC101496875, LOC101492597, LOC101494057, LOC101492819, LOC101506804, LOC101504093, LOC101495136, LOC101498112, LOC101506002, LOC101496441, LOC101510178, TRNAI-UAU, LOC101507599, LOC101495490, LOC101490195, LOC105852954,
LOC101497654, LOC101502388, LOC101491052, LOC101508251, LOC101500353, LOC101505955, LOC101495463, LOC101489823, LOC101510733, LOC105851522, LOC101498569, LOC101507085, LOC101501564, LOC101505640, LOC101507068, LOC101515524, LOC101490354, LOC101510832, LOC101496984, LOC101500676, LOC101503021, LOC105851680, LOC101506030, LOC101489961, LOC101507719,
LOC101499815, LOC101508062, LOC101514169, LOC101499175, LOC101506453, LOC101499877, LOC101500918, LOC101491375, TRNAR-ACG, LOC101513217, LOC101499721, LOC101501795, LOC101488730, LOC101492182, LOC101500646, LOC101503166, LOC101515166, LOC101492620, LOC101499084, LOC101496422, LOC101503320, LOC101496434, LOC101504080, LOC101488444, LOC101500467,
LOC101509601, LOC101505386, HP3, LOC101494315, LOC101488497, LOC105851606, LOC101497033, LOC101513422, LOC101499602, LOC101511310, LOC101505262, LOC101502424, LOC101509351, LOC101492333, LOC101496011, LOC101511394, LOC101503110, LOC101494122, LOC101508835, LOC101502654, LOC101490948, LOC101510772, LOC101506527, LOC101490301, LOC101509177,
LOC101511203, LOC101492981, LOC101495466, LOC101496166, LOC101497210, LOC101512370, LOC101489645, LOC101510482, LOC101514323, LOC101509445, LOC101502959, LOC101505566, LOC101510879, LOC101514744, LOC101504079, LOC101490910, LOC101500159, LOC101490168, LOC101509749, LOC101507770, LOC101513245, LOC105851262, LOC101502286, LOC101504716, LOC101495046,
LOC101506568, LOC101500230, LOC101493769, LOC101492346, LOC101512933, LOC105852429, LOC105851056, LOC101493674, LOC101512962, LOC101503759, LOC101507218, LOC101496810, LOC101490953, LOC101509769, LOC101509397, LOC101508986, LOC101506393, LOC101492161, LOC101488229, LOC101498695, LOC101514680, LOC101506770, LOC101508332, LOC101488502, LOC101491246,
LOC101497136, LOC101493153, LOC101492434, LOC101509615, LOC101508606, LOC101505414, LOC101493383, LOC101493336, LOC101511160, LOC101502936, LOC101504772, LOC101513941, LOC101496621, LOC101508265, LOC101499025, LOC101507088, LOC101511115, LOC101503624, LOC101497296, LOC101493230, LOC101513353, LOC101506601, LOC101512670, trnR-ACG, LOC101497538,
LOC101506313, LOC101494449, LOC101497782, LOC101512983, LOC101488748, LOC101507266, LOC105851539, LOC101493541, LOC101497764, LOC101509079, LOC101488929, LOC101498472, LOC101493596, LOC101505154, LOC101495981, LOC101503922, LOC101508708, LOC101512016, LOC101490628, LOC101506350, LOC101506491, LOC101508138, LOC101505378, LOC101500454, LOC101509524,
LOC101515704, LOC105852806, LOC101488284

Product: uncharacterized LOC101504518
